Pathway: Citrate cycle (TCA cycle) - Gallibacterium salpingitidis
KEGG pathway gss00020
Organism: Gallibacterium salpingitidis (Prokaryotes > Bacteria > other Gammaproteobacteria > Gallibacterium)
The steps and any description are KEGG's general ones. This genome's genes are matched to them by orthology.
Class: Metabolism > Carbohydrate metabolism

The citrate cycle (TCA cycle, Krebs cycle) is an important aerobic pathway for the final steps of the oxidation of carbohydrates and fatty acids. The cycle starts with acetyl-CoA, the activated form of acetate, derived from glycolysis and pyruvate oxidation for carbohydrates and from beta oxidation of fatty acids. The two-carbon acetyl group in acetyl-CoA is transferred to the four-carbon compound of oxaloacetate to form the six-carbon compound of citrate. In a series of reactions two carbons in citrate are oxidized to CO2 and the reaction pathway supplies NADH for use in the oxidative phosphorylation and other metabolic processes. The pathway also supplies important precursor metabolites including 2-oxoglutarate. At the end of the cycle the remaining four-carbon part is transformed back to oxaloacetate. According to the genome sequence data, many organisms seem to lack genes for the full cycle, but contain genes for specific segments.

[Citrate cycle (TCA cycle, Krebs cycle) (module M00009, complete in this genome)]
Step 1: Acetyl-CoA + Oxaloacetate <=> Citrate. Citrate + CoA <=> Acetyl-CoA + H2O + Oxaloacetate (R00351, EC 2.3.3.1). Catalysed by citrate synthase: NYR30_03430.
Step 2: Citrate <=> Isocitrate. Citrate <=> cis-Aconitate + H2O (R01325, EC 4.2.1.3). Catalysed by aconitate hydratase 2 / 2-methylisocitrate dehydratase: acnB (NYR30_02370). Then: Isocitrate <=> cis-Aconitate + H2O (R01900, EC 4.2.1.3). Catalysed by aconitate hydratase 2 / 2-methylisocitrate dehydratase: acnB. Alternatively: Citrate <=> Isocitrate (R01324, EC 4.2.1.3). Catalysed by aconitate hydratase 2 / 2-methylisocitrate dehydratase: acnB.
Step 3: Isocitrate => 2-Oxoglutarate. Isocitrate + NADP+ <=> Oxalosuccinate + NADPH + H+ (R01899, EC 1.1.1.42). Catalysed by isocitrate dehydrogenase: NYR30_03710, icd (NYR30_09005). Then: Oxalosuccinate <=> 2-Oxoglutarate + CO2 (R00268, EC 1.1.1.42). Catalysed by isocitrate dehydrogenase: NYR30_03710, icd. Alternatively: Isocitrate + NADP+ <=> 2-Oxoglutarate + CO2 + NADPH + H+ (R00267, EC 1.1.1.42). Catalysed by isocitrate dehydrogenase: NYR30_03710, icd.
Step 4: 2-Oxoglutarate + Enzyme N6-(lipoyl)lysine => [Dihydrolipoyllysine-residue succinyltransferase] S-succinyldihydrolipoyllysine. 2-Oxoglutarate + Thiamin diphosphate <=> 3-Carboxy-1-hydroxypropyl-ThPP + CO2 (R00621, EC 1.2.4.2). Catalysed by 2-oxoglutarate dehydrogenase E1 component: sucA (NYR30_03435). Then: 3-Carboxy-1-hydroxypropyl-ThPP + Enzyme N6-(lipoyl)lysine <=> [Dihydrolipoyllysine-residue succinyltransferase] S-succinyldihydrolipoyllysine + Thiamin diphosphate (R03316, EC 1.2.4.2). Catalysed by 2-oxoglutarate dehydrogenase E1 component: sucA. Alternatively: 2-Oxoglutarate + Enzyme N6-(lipoyl)lysine <=> [Dihydrolipoyllysine-residue succinyltransferase] S-succinyldihydrolipoyllysine + CO2 (R01700, EC 1.2.4.2). Catalysed by 2-oxoglutarate dehydrogenase E1 component: sucA.
Step 5: [Dihydrolipoyllysine-residue succinyltransferase] S-succinyldihydrolipoyllysine <=> Succinyl-CoA + Enzyme N6-(dihydrolipoyl)lysine. Succinyl-CoA + Enzyme N6-(dihydrolipoyl)lysine <=> CoA + [Dihydrolipoyllysine-residue succinyltransferase] S-succinyldihydrolipoyllysine (R02570, EC 2.3.1.61). Catalysed by 2-oxoglutarate dehydrogenase E2 component (dihydrolipoamide succinyltransferase): odhB (NYR30_03440).
Step 6: Enzyme N6-(dihydrolipoyl)lysine <=> Enzyme N6-(lipoyl)lysine. Enzyme N6-(dihydrolipoyl)lysine + NAD+ <=> Enzyme N6-(lipoyl)lysine + NADH + H+ (R07618, EC 1.8.1.4). Catalysed by dihydrolipoyl dehydrogenase: lpdA (NYR30_03835).
Step 7: Succinyl-CoA <=> Succinate. ATP + Succinate + CoA <=> ADP + Orthophosphate + Succinyl-CoA (R00405, EC 6.2.1.5). Catalysed by succinyl-CoA synthetase alpha subunit: sucD (NYR30_03450); succinyl-CoA synthetase beta subunit: sucC (NYR30_03445).
Step 8: Succinate <=> Fumarate. Quinone + Succinate <=> Hydroquinone + Fumarate (R02164, EC 1.3.5.1). Catalysed by succinate dehydrogenase flavoprotein subunit: frdA (NYR30_02030); succinate dehydrogenase iron-sulfur subunit: NYR30_02035; succinate dehydrogenase subunit C: frdC (NYR30_02040); succinate dehydrogenase subunit D: frdD (NYR30_02045).
Step 9: Fumarate <=> (S)-Malate. (S)-Malate <=> Fumarate + H2O (R01082, EC 4.2.1.2). Catalysed by fumarate hydratase, class II: fumC (NYR30_05995).
Step 10: (S)-Malate <=> Oxaloacetate. (S)-Malate + NAD+ <=> Oxaloacetate + NADH + H+ (R00342, EC 1.1.1.37). Catalysed by malate dehydrogenase: mdh (NYR30_06565).

[Pyruvate oxidation, pyruvate => acetyl-CoA (module M00307, complete in this genome)]
Step 1: Pyruvate + Thiamin diphosphate => 2-(alpha-Hydroxyethyl)thiamine diphosphate. Pyruvate + Thiamin diphosphate <=> 2-(alpha-Hydroxyethyl)thiamine diphosphate + CO2 (R00014, EC 1.2.4.1). Catalysed by pyruvate dehydrogenase E1 component: aceE (NYR30_03825).
Step 2: 2-(alpha-Hydroxyethyl)thiamine diphosphate + Enzyme N6-(lipoyl)lysine <=> [Dihydrolipoyllysine-residue acetyltransferase] S-acetyldihydrolipoyllysine + Thiamin diphosphate (R03270, EC 1.2.4.1). Catalysed by pyruvate dehydrogenase E1 component: aceE.
Step 3: [Dihydrolipoyllysine-residue acetyltransferase] S-acetyldihydrolipoyllysine <=> Acetyl-CoA + Enzyme N6-(dihydrolipoyl)lysine. Acetyl-CoA + Enzyme N6-(dihydrolipoyl)lysine <=> CoA + [Dihydrolipoyllysine-residue acetyltransferase] S-acetyldihydrolipoyllysine (R02569, EC 2.3.1.12). Catalysed by pyruvate dehydrogenase E2 component (dihydrolipoyllysine-residue acetyltransferase): aceF (NYR30_03830).
  Alternative to steps 1-3: Pyruvate => Acetyl-CoA. Pyruvate + CoA + NAD+ <=> Acetyl-CoA + CO2 + NADH + H+ (R00209, EC 1.2.1.104). Catalysed by pyruvate dehydrogenase E1 component: aceE; dihydrolipoyl dehydrogenase: lpdA; pyruvate dehydrogenase E2 component (dihydrolipoyllysine-residue acetyltransferase): aceF.
Step 4: Enzyme N6-(dihydrolipoyl)lysine <=> Enzyme N6-(lipoyl)lysine. Reaction R07618 (lpdA), as in step 6 of module M00009.

[Further reactions]
  Oxaloacetate => Phosphoenolpyruvate. ATP + Oxaloacetate <=> ADP + Phosphoenolpyruvate + CO2 (R00341, EC 4.1.1.49). Catalysed by phosphoenolpyruvate carboxykinase (ATP): pckA (NYR30_11145).

[Compounds on the reference map, across all species]
Pyruvate; Acetyl-CoA; 2-Oxoglutarate; Oxaloacetate; Succinate; Thiamin diphosphate; Phosphoenolpyruvate; Succinyl-CoA; Fumarate; (S)-Malate; Citrate; Isocitrate; cis-Aconitate; 2-(alpha-Hydroxyethyl)thiamine diphosphate; Oxalosuccinate; 3-Carboxy-1-hydroxypropyl-ThPP; Enzyme N6-(lipoyl)lysine; Enzyme N6-(dihydrolipoyl)lysine; [Dihydrolipoyllysine-residue succinyltransferase] S-succinyldihydrolipoyllysine; [Dihydrolipoyllysine-residue acetyltransferase] S-acetyldihydrolipoyllysine

[Modules complete in this genome]
  Citrate cycle, first carbon oxidation, oxaloacetate => 2-oxoglutarate (M00010)
  Citrate cycle, second carbon oxidation, 2-oxoglutarate => oxaloacetate (M00011)
  Gluconeogenesis, oxaloacetate => fructose-6P (M00003)
  Citrate cycle (TCA cycle, Krebs cycle) (M00009)
  Pyruvate oxidation, pyruvate => acetyl-CoA (M00307)

[Related pathways]
  Glycolysis / Gluconeogenesis; Ascorbate and aldarate metabolism; Fatty acid biosynthesis; Fatty acid degradation; Oxidative phosphorylation; Arginine biosynthesis; Alanine, aspartate and glutamate metabolism; Valine, leucine and isoleucine degradation; Tyrosine metabolism; D-Amino acid metabolism; Glyoxylate and dicarboxylate metabolism
